# ONIVA11G10300 targets (part 6 of 7)

Organism: Oryza nivara
Source: PlantRegMap
Method: promoter scan with the factor's binding motif, no further support

Genes with the motif in their promoter, continued:
ONIVA08G11460 ONIVA11G10990 ONIVA10G17900 ONIVA02G41160 ONIVA01G42280 ONIVA11G02610 ONIVA09G05430 ONIVA02G28820 ONIVA09G12890 ONIVA03G21250 ONIVA02G01570 ONIVA05G06760 ONIVA01G21510 ONIVA01G09960 ONIVA01G00420 ONIVA06G03060 ONIVA03G00200 ONIVA10G17940 ONIVA09G14630 EPlONIG00000001910 ONIVA06G00590 ONIVA03G42510 ONIVA05G02130 ONIVA02G24520 ONIVA06G29910
ONIVA06G29670 ONIVA02G34920 ONIVA09G01780 ONIVA04G15190 ONIVA10G01660 ONIVA03G09760 ONIVA03G33280 ONIVA05G11140 ONIVA08G05790 ONIVA12G02770 ONIVA09G07480 ONIVA02G20460 ONIVA08G18690 ONIVA10G00020 ONIVA08G12040 ONIVA08G15800 ONIVA04G20750 ONIVA07G07850 ONIVA11G15400 ONIVA06G21960 ONIVA07G19340 ONIVA03G06230 ONIVA09G00880 ONIVA06G04720 ONIVA09G06190
ONIVA04G05160 ONIVA09G08040 ONIVA09G11830 ONIVA04G04570 ONIVA05G14060 ONIVA12G06730 ONIVA08G12190 ONIVA07G15240 ONIVA11G20850 ONIVA08G03110 ONIVA11G19680 ONIVA03G37700 ONIVA10G14670 ONIVA02G00890 ONIVA11G18250 ONIVA10G21840 ONIVA02G40910 EPlONIG00000000210 ONIVA09G07870 ONIVA10G12600 ONIVA01G29430 ONIVA01G35310 ONIVA09G17590 ONIVA05G20420 ONIVA01G09260
ONIVA12G00610 ONIVA06G06090 ONIVA01G13600 ONIVA07G12270 ONIVA12G17270 ONIVA03G26060 ONIVA06G09100 ONIVA06G12380 ONIVA02G32930 ONIVA11G08120 ONIVA02G37430 EPlONIG00000000242 ONIVA01G34790 ONIVA01G29670 ONIVA08G05030 ONIVA04G16860 ONIVA07G00630 EPlONIG00000000561 ONIVA01G04920 ONIVA11G04810 ONIVA08G05920 ONIVA01G38250 ONIVA01G15940 ONIVA02G07730 EPlONIG00000000061
ONIVA02G05250 EPlONIG00000001218 ONIVA03G07490 ONIVA03G15390 EPlONIG00000001780 ONIVA03G23340 ONIVA07G25760 EPlONIG00000000419 ONIVA07G10480 ONIVA08G21660 ONIVA01G14100 ONIVA05G20060 ONIVA01G52070 ONIVA10G03850 ONIVA08G04360 ONIVA04G06980 ONIVA05G17960 ONIVA12G00020 ONIVA10G19630 ONIVA12G13590 ONIVA05G18160 ONIVA06G00050 ONIVA11G12510 ONIVA01G50590 ONIVA04G23220
ONIVA06G30250 ONIVA04G06600 ONIVA03G20670 ONIVA01G14660 ONIVA04G27620 EPlONIG00000001913 ONIVA08G11970 ONIVA07G27090 ONIVA11G20300 ONIVA03G31070 ONIVA03G18460 ONIVA01G35660 ONIVA04G25190 ONIVA07G20150 ONIVA05G14030 ONIVA12G18180 ONIVA01G02580 ONIVA01G33410 ONIVA06G08230 ONIVA03G34770 ONIVA11G21700 ONIVA05G19800 ONIVA02G38070 ONIVA02G21700 ONIVA01G24780
ONIVA05G14020 ONIVA11G19780 ONIVA02G37850 ONIVA08G01430 ONIVA04G00490 ONIVA04G11360 ONIVA10G08420 ONIVA08G09000 ONIVA09G04320 ONIVA09G10330 ONIVA01G04500 ONIVA09G20300 ONIVA09G02240 ONIVA01G42930 ONIVA04G03210 ONIVA10G17090 ONIVA09G09080 ONIVA01G31460 ONIVA11G01560 ONIVA12G13290 ONIVA04G28030 ONIVA01G21500 ONIVA06G28430 ONIVA03G23800 ONIVA01G14480
ONIVA10G06400 EPlONIG00000001180 ONIVA03G34100 ONIVA03G15130 ONIVA10G11550 ONIVA01G11760 ONIVA04G26820 ONIVA10G21680 ONIVA04G01840 ONIVA06G17100 ONIVA12G14760 ONIVA10G15710 ONIVA01G35220 ONIVA08G04850 ONIVA01G11740 ONIVA05G18650 ONIVA06G00700 ONIVA01G06100 ONIVA04G07610 ONIVA11G06550 ONIVA09G18130 ONIVA05G14150 ONIVA02G40140 ONIVA06G14380 ONIVA02G08180
ONIVA01G48160 ONIVA04G19780 ONIVA03G38920 ONIVA03G00120 ONIVA03G36580 ONIVA12G07470 ONIVA01G01900 ONIVA08G25580 ONIVA01G19060 ONIVA08G25300 ONIVA02G09990 ONIVA02G40900 ONIVA08G07230 EPlONIG00000000151 ONIVA07G21290 EPlONIG00000001696 ONIVA07G18300 ONIVA03G17040 ONIVA02G38230 ONIVA01G14620 ONIVA09G19800 ONIVA05G17720 ONIVA09G11120 ONIVA09G11440 ONIVA08G09390
ONIVA06G15370 ONIVA02G30520 ONIVA01G18960 ONIVA01G06220 ONIVA08G01940 ONIVA04G27290 ONIVA12G13740 ONIVA06G30630 ONIVA01G01200 ONIVA05G22760 ONIVA03G36060 ONIVA07G26090 ONIVA02G33050 ONIVA06G14430 ONIVA06G30620 ONIVA02G14190 ONIVA08G07550 ONIVA10G15200 ONIVA05G23990 ONIVA09G00320 ONIVA12G16070 ONIVA02G10020 ONIVA07G25250 ONIVA02G34160 ONIVA01G17660
ONIVA12G14530 ONIVA01G18850 ONIVA11G23070 ONIVA07G15000 EPlONIG00000001898 ONIVA11G17070 ONIVA12G01220 ONIVA06G09070 ONIVA06G04280 ONIVA05G05610 ONIVA05G21510 ONIVA09G20040 ONIVA06G31240 ONIVA12G12620 ONIVA11G12410 EPlONIG00000000264 ONIVA07G14750 ONIVA03G17120 ONIVA01G14440 ONIVA08G24050 ONIVA11G03770 ONIVA04G15540 ONIVA02G17930 ONIVA07G23510 ONIVA04G05810
ONIVA08G12940 ONIVA08G14260 ONIVA01G22200 ONIVA05G05500 ONIVA03G37530 ONIVA02G15910 ONIVA03G31110 ONIVA02G25500 ONIVA09G10550 ONIVA03G29590 ONIVA08G06380 ONIVA07G20510 ONIVA12G14970 ONIVA11G09600 ONIVA09G00870 ONIVA12G08810 EPlONIG00000001528 ONIVA02G33190 ONIVA04G24170 ONIVA10G21600 ONIVA06G09300 EPlONIG00000001670 ONIVA09G05400 ONIVA03G07860 ONIVA01G43270
ONIVA06G28000 ONIVA09G10970 ONIVA03G21370 ONIVA06G28400 ONIVA06G29370 ONIVA11G21890 ONIVA08G16840 ONIVA02G01250 ONIVA05G05670 ONIVA01G45850 ONIVA12G16690 ONIVA11G17760 ONIVA08G15370 ONIVA01G46560 ONIVA04G17130 ONIVA08G14460 ONIVA02G01480 ONIVA09G11360 ONIVA02G07460 ONIVA10G18220 ONIVA08G03480 ONIVA06G20830 ONIVA06G10960 ONIVA01G05710 ONIVA02G11400
ONIVA11G19980 ONIVA09G12770 ONIVA01G13550 ONIVA02G35340 ONIVA06G30550 ONIVA05G01100 ONIVA10G19900 ONIVA02G07230 ONIVA06G29890 ONIVA06G30820 ONIVA04G04900 ONIVA06G21050 ONIVA10G11260 ONIVA06G31360 ONIVA03G15090 ONIVA11G14750 EPlONIG00000001532 ONIVA02G33110 ONIVA07G05130 ONIVA04G03850 ONIVA10G07000 ONIVA05G19290 ONIVA03G42460 ONIVA01G23230 ONIVA08G02920
ONIVA03G35750 ONIVA03G22520 ONIVA08G15730 ONIVA10G09220 ONIVA06G29070 ONIVA04G05170 ONIVA10G04750 ONIVA01G17570 ONIVA04G03220 ONIVA05G01640 ONIVA09G20450 ONIVA03G12280 ONIVA08G17500 ONIVA02G22230 ONIVA10G04290 ONIVA07G25660 ONIVA04G27030 ONIVA01G25980 EPlONIG00000001942 ONIVA07G26110 ONIVA01G48730 ONIVA01G12900 ONIVA01G06880 ONIVA02G11480 ONIVA12G15720
ONIVA03G18640 ONIVA01G35190 ONIVA07G00390 ONIVA11G22100 ONIVA01G51360 ONIVA03G16130 EPlONIG00000001518 ONIVA01G33190 ONIVA09G17180 ONIVA08G06710 ONIVA12G16980 ONIVA10G08520 ONIVA01G22470 ONIVA02G00700 ONIVA07G19100 EPlONIG00000001889 ONIVA03G13590 ONIVA05G22380 ONIVA03G21570 ONIVA09G13010 ONIVA02G11110 EPlONIG00000000260 ONIVA09G15640 EPlONIG00000000937 ONIVA08G25950
ONIVA01G02460 ONIVA08G18830 ONIVA01G28090 ONIVA08G02270 ONIVA09G03770 ONIVA12G14850 ONIVA01G47950 ONIVA06G27570 ONIVA04G05990 ONIVA01G39190 ONIVA04G09550 ONIVA01G22240 ONIVA03G22890 ONIVA11G05050 ONIVA02G33570 ONIVA03G25500 ONIVA11G16060 ONIVA03G09260 ONIVA02G37060 ONIVA11G08390 ONIVA01G20820 ONIVA04G21470 ONIVA01G07710 ONIVA05G03290 ONIVA04G22220
ONIVA11G01100 ONIVA01G24580 ONIVA04G13880 ONIVA02G14180 ONIVA04G25390 ONIVA03G23430 ONIVA02G38720 ONIVA05G03360 ONIVA06G14960 ONIVA05G26730 ONIVA11G14180 ONIVA08G02730 ONIVA07G10520 EPlONIG00000000222 ONIVA06G18500 ONIVA09G15170 ONIVA09G04280 ONIVA07G10600 ONIVA01G18530 ONIVA05G26230 ONIVA07G11940 ONIVA01G01650 ONIVA08G13810 ONIVA11G11700 ONIVA06G14040
ONIVA12G17320 ONIVA07G22880 ONIVA05G17860 ONIVA02G09600 ONIVA05G15630 ONIVA03G38120 ONIVA07G06480 ONIVA11G14150 ONIVA09G04140 ONIVA06G07530 ONIVA10G04130 ONIVA02G16030 ONIVA03G41270 ONIVA06G28170 ONIVA04G09040 ONIVA08G00740 EPlONIG00000000008 EPlONIG00000001712 ONIVA07G22560 ONIVA05G07260 ONIVA09G06440 ONIVA02G18440 ONIVA12G16880 EPlONIG00000000936 ONIVA08G21890
ONIVA05G08290 ONIVA01G33430 ONIVA03G10030 ONIVA11G09580 ONIVA01G49820 ONIVA08G08160 ONIVA09G14370 ONIVA01G30630 ONIVA02G11000 ONIVA07G14600 ONIVA01G39110 ONIVA01G08270 ONIVA10G14310 ONIVA09G06610 ONIVA03G04160 ONIVA01G08750 ONIVA03G25550 ONIVA07G15840 ONIVA02G29430 ONIVA03G39960 ONIVA02G21500 ONIVA07G14670 ONIVA08G01310 ONIVA06G14650 ONIVA02G28670
ONIVA08G18250 ONIVA03G31970 ONIVA02G31890 ONIVA03G08880 ONIVA03G40120 ONIVA01G39620 ONIVA08G24750 ONIVA06G28650 ONIVA06G26870 ONIVA05G07360 ONIVA03G38090 ONIVA06G11300 ONIVA04G23840 ONIVA03G20340 ONIVA06G25800 ONIVA08G08120 ONIVA01G45010 ONIVA12G15410 ONIVA04G00080 ONIVA01G25920 ONIVA11G04380 ONIVA01G17400 ONIVA04G05250 ONIVA12G14020 ONIVA07G07510
ONIVA03G42430 ONIVA07G03510 ONIVA07G09280 ONIVA04G26650 ONIVA08G04860 ONIVA10G02070 ONIVA07G19030 ONIVA04G11290 ONIVA02G39700 ONIVA05G15350 ONIVA06G30750 ONIVA05G11560 ONIVA03G20900 EPlONIG00000001694 ONIVA03G27090 ONIVA02G05470 ONIVA02G07020 ONIVA08G01750 ONIVA08G11080 ONIVA04G00290 ONIVA02G02190 ONIVA07G17220 ONIVA08G23310 ONIVA09G20380 ONIVA11G12630
ONIVA05G08110 ONIVA08G19070 ONIVA09G02960 ONIVA05G24390 ONIVA04G18780 ONIVA04G05000 ONIVA08G03610 ONIVA04G20040 ONIVA05G27490 ONIVA07G21690 ONIVA03G33920 ONIVA11G10110 ONIVA03G24420 ONIVA03G17840 ONIVA07G06340 ONIVA01G14040 ONIVA03G13880 ONIVA09G19280 ONIVA12G14980 ONIVA02G05560 ONIVA11G17150 ONIVA04G22550 ONIVA04G09570 ONIVA04G08410 ONIVA08G03200
ONIVA04G07030 ONIVA08G24240 ONIVA02G32500 ONIVA12G11040 ONIVA05G27980 EPlONIG00000001067 ONIVA12G09110 ONIVA10G20850 ONIVA11G04920 ONIVA03G08250 ONIVA03G30630 ONIVA11G09040 ONIVA10G13640 ONIVA11G08420 ONIVA01G24530 ONIVA05G07750 ONIVA03G17590 EPlONIG00000001790 EPlONIG00000000461 ONIVA09G20350 ONIVA08G12060 ONIVA08G10180 ONIVA08G26070 ONIVA02G22640 ONIVA10G01030
ONIVA04G06720 ONIVA07G01380 ONIVA03G39010 ONIVA12G08460 ONIVA06G13530 ONIVA01G11860 ONIVA02G12180 ONIVA05G25990 ONIVA01G40040 ONIVA02G28960 ONIVA04G11280 ONIVA03G13170 ONIVA10G02000 ONIVA09G01350 ONIVA09G11060 ONIVA03G16660 ONIVA09G03030 ONIVA02G27250 ONIVA05G28260 ONIVA03G35800 ONIVA01G10960 ONIVA07G08150 ONIVA07G18660 ONIVA03G07800 ONIVA03G12800
ONIVA10G14490 ONIVA02G04410 ONIVA03G34010 ONIVA03G36520 ONIVA07G07370 ONIVA01G24470 ONIVA09G20200 ONIVA12G02150 ONIVA05G10440 ONIVA10G07150 ONIVA09G16180 ONIVA02G04500 ONIVA05G05930 ONIVA02G28620 ONIVA02G33510 ONIVA12G13820 ONIVA06G00680 ONIVA03G39020 ONIVA07G12000 ONIVA03G42170 ONIVA08G20820 ONIVA05G11440 ONIVA04G12450 ONIVA04G05120 ONIVA03G07510
ONIVA04G06300 ONIVA05G28640 ONIVA07G01550 ONIVA10G09260 ONIVA07G26380 ONIVA08G22830 ONIVA08G11680 ONIVA02G19260 ONIVA01G37000 ONIVA05G23630 EPlONIG00000001831 ONIVA02G13470 ONIVA05G20290 ONIVA03G38900 ONIVA06G04810 ONIVA09G14280 ONIVA11G00300 ONIVA12G15060 ONIVA06G15510 ONIVA04G05730 ONIVA04G00820 ONIVA04G22880 ONIVA01G08550 ONIVA05G17630 ONIVA02G36720
ONIVA11G13030 ONIVA02G41340 ONIVA06G29110 ONIVA03G20500 ONIVA01G44650 ONIVA06G25330 ONIVA07G05140 ONIVA08G04700 ONIVA02G12960 ONIVA09G05010 ONIVA04G23860 ONIVA02G14750 ONIVA12G15100 ONIVA06G01210 ONIVA11G06030 ONIVA06G22990 ONIVA03G41340 ONIVA05G25130 ONIVA01G48040 ONIVA05G06200 ONIVA04G15330 ONIVA12G05220 ONIVA10G16020 ONIVA01G29290 ONIVA02G16690
ONIVA03G38510 ONIVA02G40970 EPlONIG00000001377 ONIVA10G09070 ONIVA03G12810 ONIVA03G10140 ONIVA10G19550 ONIVA07G23240 ONIVA02G14080 ONIVA03G11670 ONIVA02G18150 ONIVA12G18350 ONIVA08G17580 EPlONIG00000001196 ONIVA01G37090 ONIVA06G22670 ONIVA01G12090 ONIVA06G31390 ONIVA01G34630 ONIVA04G26760 ONIVA06G30730 ONIVA06G00580 ONIVA04G08870 ONIVA02G06970 ONIVA04G28300
ONIVA08G26850 ONIVA02G32120 EPlONIG00000001559 ONIVA06G25990 ONIVA09G15720 ONIVA12G01030 ONIVA11G20900 ONIVA02G26420 ONIVA11G19590 ONIVA07G06930 ONIVA07G07600 ONIVA06G18740 ONIVA04G06900 ONIVA09G04000 ONIVA04G29560 ONIVA09G01240 ONIVA04G09770 ONIVA06G03310 ONIVA10G19700 ONIVA05G25430 ONIVA06G15250 ONIVA02G21830 ONIVA03G20850 ONIVA01G32360 ONIVA11G15310
ONIVA11G03790 ONIVA05G18110 ONIVA06G22240 ONIVA04G26340 ONIVA04G05940 ONIVA04G15480 ONIVA07G04590 ONIVA03G02680 ONIVA01G05670 ONIVA10G06270 EPlONIG00000001631 ONIVA05G28320 ONIVA01G46910 ONIVA01G43290 ONIVA06G22850 ONIVA06G19260 ONIVA02G26790 ONIVA03G15310 ONIVA07G26020 ONIVA12G15520 ONIVA01G19370 ONIVA02G32280 ONIVA07G23690 ONIVA02G11570 ONIVA02G25080
ONIVA08G08140 ONIVA08G02690 ONIVA01G38630 ONIVA06G26710 ONIVA07G22580 ONIVA01G19000 ONIVA04G21790 ONIVA06G31140 ONIVA02G39600 ONIVA04G10260 ONIVA03G25460 ONIVA10G07160 ONIVA05G10910 ONIVA02G34400 ONIVA01G43650 ONIVA03G26500 ONIVA08G19730 ONIVA02G30910 ONIVA02G01270 ONIVA10G00400 ONIVA05G04100 ONIVA01G48170 ONIVA02G29810 ONIVA01G29490 ONIVA09G11150
ONIVA05G19360 ONIVA10G15500 ONIVA10G02880 ONIVA02G31060 ONIVA08G02940 ONIVA06G02640 ONIVA06G00540 ONIVA06G02010 ONIVA06G06700 ONIVA04G20120 ONIVA03G34740 ONIVA11G17980 ONIVA06G26190 ONIVA10G09310 EPlONIG00000001911 ONIVA06G11430 ONIVA01G14020 ONIVA07G25470 ONIVA03G06390 ONIVA04G23170 ONIVA07G00820 ONIVA01G06270 ONIVA11G07800 ONIVA09G01060 ONIVA08G15510
ONIVA01G47970 ONIVA01G39640 ONIVA02G29830 ONIVA04G01110 ONIVA03G26440 ONIVA01G00510 ONIVA08G09150 ONIVA07G18430 ONIVA04G20880 ONIVA02G31720 ONIVA03G22590 ONIVA04G12900 ONIVA12G02720 ONIVA01G03060 ONIVA01G17350 ONIVA05G18800 ONIVA03G10920 EPlONIG00000000966 ONIVA03G25820 ONIVA03G06150 ONIVA03G41650 EPlONIG00000001802 ONIVA01G50740 ONIVA10G06710 ONIVA10G13350
ONIVA02G12250 ONIVA12G04380 ONIVA02G40300 ONIVA02G09490 ONIVA11G02800 ONIVA01G51230 ONIVA02G14510 ONIVA10G13420 ONIVA01G19720 ONIVA05G24440 ONIVA04G00030 ONIVA10G04450 ONIVA01G30850 ONIVA01G28920 ONIVA03G00150 ONIVA01G22710 ONIVA02G12810 ONIVA01G10260 ONIVA10G08870 ONIVA04G03560 ONIVA08G14380 EPlONIG00000000839 ONIVA09G19260 ONIVA01G08900 EPlONIG00000000435
ONIVA07G13300 ONIVA12G12180 ONIVA04G09000 ONIVA09G09870 ONIVA01G51920 ONIVA07G02000 ONIVA02G18940 EPlONIG00000001766 ONIVA01G28390 ONIVA03G11930 ONIVA10G03990 ONIVA06G20780 ONIVA02G22010 ONIVA04G12520 ONIVA09G09580 ONIVA01G16040 ONIVA12G16310 ONIVA07G01250 ONIVA10G09730 ONIVA06G05260 ONIVA09G02210 ONIVA12G14120 ONIVA03G13200 ONIVA09G17450 ONIVA01G07440
ONIVA06G05690 ONIVA02G11810 ONIVA03G32950 ONIVA05G18040 ONIVA03G00260 ONIVA10G04120 ONIVA04G27230 ONIVA01G25540 ONIVA06G30590 ONIVA07G12570 ONIVA01G38280 ONIVA06G26960 ONIVA04G08650 ONIVA03G32070 EPlONIG00000000650 ONIVA03G05670 ONIVA12G02540 ONIVA01G11660 ONIVA12G04690 ONIVA05G22980 ONIVA02G23610 ONIVA01G49160 ONIVA06G10390 ONIVA11G03540 ONIVA07G10450
ONIVA06G16250 ONIVA07G12860 ONIVA03G30280 ONIVA02G39050 ONIVA08G08520 ONIVA01G47730 ONIVA10G16070 ONIVA06G01250 ONIVA01G48470 ONIVA03G41450 ONIVA11G05990 ONIVA09G18820 ONIVA09G12880 ONIVA12G16280 ONIVA07G11750 ONIVA06G25040 ONIVA05G24560 ONIVA03G13730 ONIVA02G18960 ONIVA04G08540 ONIVA02G22040 ONIVA11G02090 ONIVA02G33980 ONIVA10G16260 ONIVA07G20870
ONIVA02G19860 ONIVA02G36080 ONIVA05G13210 ONIVA01G30320 ONIVA02G23490 ONIVA07G11240 ONIVA02G00340 ONIVA04G10520 ONIVA06G03360 ONIVA02G23660 ONIVA10G00530 ONIVA12G05100 ONIVA01G14990 ONIVA01G16220 ONIVA09G14040 ONIVA05G00180 ONIVA11G08430 ONIVA09G09540 ONIVA12G02790 EPlONIG00000001152 ONIVA05G13730 ONIVA06G01220 ONIVA03G31440 ONIVA12G03340 ONIVA02G02300
ONIVA07G24000 ONIVA02G27660 ONIVA01G02530 ONIVA11G03630 ONIVA07G09510 ONIVA06G24790 ONIVA07G07960 ONIVA04G21490 ONIVA02G12840 ONIVA08G13230 ONIVA12G05500 ONIVA01G08240 ONIVA01G07290 ONIVA02G02480 ONIVA06G05630 ONIVA11G04550 ONIVA09G05900 ONIVA01G21480 ONIVA01G11160 ONIVA10G08160 ONIVA04G28530 ONIVA12G16710 ONIVA02G16900 ONIVA10G21590 ONIVA03G09740
ONIVA10G13800 ONIVA08G06850 ONIVA11G16420 ONIVA06G28020 ONIVA10G04530 ONIVA07G09140 ONIVA10G06080 ONIVA06G00780 ONIVA08G15280 ONIVA01G49140 EPlONIG00000000406 ONIVA01G39870 ONIVA04G14670 ONIVA05G12140 ONIVA10G04570 ONIVA01G22290 ONIVA02G40470 ONIVA11G16160 ONIVA10G21040 ONIVA07G07200 ONIVA11G17320 ONIVA01G03970 ONIVA08G01190 ONIVA06G07010 ONIVA01G14160
ONIVA05G00230 ONIVA09G19920 ONIVA12G09060 ONIVA01G13560 ONIVA03G32970 ONIVA02G39400 ONIVA03G16400 ONIVA01G31750 ONIVA04G12940 ONIVA03G34120 ONIVA11G18430 ONIVA02G37330 ONIVA09G18060 ONIVA05G29140 EPlONIG00000001301 ONIVA12G15110 EPlONIG00000001905 EPlONIG00000001825 EPlONIG00000001470 ONIVA08G00080 ONIVA09G15270 ONIVA05G17650 ONIVA06G29050 ONIVA07G14110 ONIVA02G40060
EPlONIG00000000651 ONIVA09G12300 EPlONIG00000001330 ONIVA07G21370 ONIVA06G02390 ONIVA01G47020 ONIVA10G15970 ONIVA06G00210 ONIVA06G22580 ONIVA02G27600 ONIVA12G00690 ONIVA06G10000 ONIVA03G31840 ONIVA10G20530 ONIVA06G19350 ONIVA07G09830 ONIVA06G10260 ONIVA03G28290 ONIVA01G31980 ONIVA12G06550 ONIVA01G37130 ONIVA03G35090 ONIVA01G17290 ONIVA03G41090 ONIVA01G46080
ONIVA01G25700 ONIVA02G11310 EPlONIG00000000623 ONIVA09G18270 ONIVA07G08870 ONIVA04G03900 ONIVA01G06950 ONIVA04G16320 ONIVA03G43250 ONIVA04G11530 ONIVA01G16650 ONIVA06G10370 ONIVA06G07260 ONIVA01G33820 ONIVA01G16710 ONIVA01G47490 ONIVA01G09440 ONIVA08G13940 EPlONIG00000001508 ONIVA03G42440 ONIVA03G27660 ONIVA04G08610 ONIVA03G26430 ONIVA09G17070 ONIVA06G21760
ONIVA08G11360 ONIVA01G22850 ONIVA02G40040 ONIVA11G04710 EPlONIG00000000609 ONIVA11G02150 ONIVA02G28880 ONIVA03G24800 ONIVA08G19580 ONIVA04G19660 ONIVA06G05580 ONIVA03G38850 ONIVA12G05740 ONIVA07G00040 ONIVA08G26350 ONIVA07G17040 ONIVA06G19750 ONIVA06G13070 ONIVA07G13110 ONIVA03G32490 ONIVA08G04110 ONIVA01G30290 ONIVA08G22430 ONIVA01G25620 ONIVA08G00330
ONIVA05G03830 ONIVA03G23480 ONIVA01G13500 ONIVA01G03350 ONIVA12G03370 ONIVA03G42380 ONIVA08G19110 ONIVA10G00120 ONIVA05G07500 ONIVA02G11370 ONIVA02G08240 ONIVA02G06140 ONIVA04G22990 ONIVA06G03870 ONIVA03G27640 ONIVA01G18090 ONIVA11G14390 ONIVA10G17320 ONIVA08G23490 ONIVA10G11380 ONIVA03G41760 ONIVA04G19000 ONIVA08G05240 ONIVA04G05770 ONIVA06G14550
ONIVA12G18070 EPlONIG00000000434 ONIVA02G40050 ONIVA04G12010 ONIVA03G37380 ONIVA07G20330 ONIVA12G05600 ONIVA04G01230 ONIVA06G27900 ONIVA06G24490 EPlONIG00000000791 ONIVA02G28590 ONIVA11G11590 ONIVA09G14030 ONIVA06G29420 ONIVA03G14560 ONIVA09G06520 ONIVA04G00070 EPlONIG00000000178 ONIVA06G18540 ONIVA10G08220 EPlONIG00000000258 ONIVA01G49910 ONIVA06G28630 ONIVA04G11950
ONIVA02G02960 ONIVA12G16160 ONIVA06G18460 ONIVA12G16140 ONIVA01G44610 ONIVA02G05590 ONIVA09G16340 ONIVA04G01090 ONIVA01G12450 ONIVA07G16710 ONIVA06G30040 ONIVA09G18150 ONIVA10G20040 ONIVA04G09860 ONIVA01G22510 ONIVA02G09060 ONIVA07G25010 ONIVA03G33270 ONIVA01G15000 ONIVA05G01760 ONIVA05G04290 ONIVA11G10580 ONIVA08G15530 ONIVA01G46810 ONIVA01G13760
ONIVA06G28590 ONIVA01G11490 ONIVA05G00420 ONIVA01G07920 ONIVA07G19660 ONIVA05G15430 ONIVA01G11930 ONIVA08G05350 ONIVA01G27310 ONIVA02G05950 ONIVA02G16130 ONIVA02G16890 ONIVA01G47310 ONIVA02G38580 ONIVA04G13910 ONIVA02G29970 ONIVA02G34680 ONIVA03G15350 ONIVA02G04990 ONIVA10G07680 ONIVA01G14410 ONIVA11G22820 ONIVA04G06530 ONIVA02G29560 ONIVA01G31380
ONIVA09G16020 ONIVA04G12790 ONIVA03G26590 ONIVA11G07430 ONIVA03G11090 ONIVA03G40040 ONIVA11G18000 ONIVA04G08810 ONIVA03G38270 ONIVA11G14380 ONIVA02G32480 ONIVA07G17450 ONIVA04G01300 ONIVA05G08910 ONIVA01G23840 ONIVA12G00620 ONIVA04G27600 ONIVA03G21610 ONIVA05G28960 ONIVA08G17470 ONIVA01G50150 ONIVA10G18020 ONIVA06G21100 ONIVA10G16480 ONIVA08G08840
ONIVA11G03050 ONIVA11G02760 ONIVA12G15600 ONIVA03G29710 ONIVA04G00840 ONIVA01G49650 ONIVA11G09750 ONIVA07G06150 ONIVA03G36010 ONIVA09G11380 ONIVA02G02400 ONIVA01G43620 ONIVA08G03310 ONIVA06G13470 ONIVA08G11390 ONIVA09G09470 ONIVA03G39060 ONIVA05G26420 ONIVA04G26250 ONIVA03G16530 ONIVA02G23070 ONIVA06G13600 ONIVA07G23040 ONIVA08G23670 ONIVA11G10130
ONIVA03G13850 ONIVA11G02140 ONIVA05G17180 ONIVA02G20330 ONIVA02G07360 ONIVA06G04960 ONIVA02G08740 ONIVA02G20520 ONIVA03G17960 ONIVA06G26980 ONIVA03G40130 ONIVA06G10530 ONIVA02G08330 ONIVA04G05580 ONIVA06G24840 ONIVA05G29910 ONIVA05G13610 ONIVA10G09100 ONIVA01G43490 ONIVA02G00990 ONIVA03G10210 ONIVA06G02380 ONIVA02G39070 ONIVA01G42290 ONIVA12G15300
EPlONIG00000000473 ONIVA06G23190 ONIVA11G06640 ONIVA11G08300 ONIVA05G27560 ONIVA07G09150 ONIVA01G08210 ONIVA12G15030 ONIVA11G03200 ONIVA04G27460 ONIVA07G01690 ONIVA02G04880 ONIVA02G12630 ONIVA06G11070 ONIVA02G27560 ONIVA02G04050 ONIVA04G29130 ONIVA03G17020 ONIVA04G19610 ONIVA04G08150 ONIVA09G06230 ONIVA02G36400 ONIVA03G42500 ONIVA08G05170 ONIVA06G19040
ONIVA12G08640 ONIVA12G02140 ONIVA06G18930 ONIVA03G15140 ONIVA06G08160 ONIVA01G48430 ONIVA04G10630 ONIVA02G12750 ONIVA02G39030 ONIVA04G14680 ONIVA03G25100 ONIVA04G25320 ONIVA01G20580 ONIVA04G11720 ONIVA02G40500 ONIVA08G24900 ONIVA06G29700 ONIVA06G06820 ONIVA11G08360 ONIVA01G43370 ONIVA05G17370 ONIVA05G27420 ONIVA03G43980 ONIVA07G23870 ONIVA02G22500
ONIVA03G29180 ONIVA11G13130 ONIVA08G18200 ONIVA02G35870 ONIVA06G03930 ONIVA12G03960 ONIVA03G25580 ONIVA01G01460 ONIVA03G20920 ONIVA10G15620 ONIVA02G34250 ONIVA07G06400 ONIVA08G00050 ONIVA06G27640 ONIVA01G16460 EPlONIG00000000494 ONIVA11G09020 ONIVA03G36750 ONIVA02G28350 ONIVA03G17250 ONIVA07G18950 ONIVA09G07140 ONIVA03G18310 ONIVA11G07310 ONIVA08G15720
ONIVA11G07490 ONIVA03G39630 ONIVA10G18430 ONIVA07G06140 ONIVA05G25060 ONIVA02G33760 ONIVA02G29220 ONIVA05G10550 ONIVA05G14450 ONIVA06G27380 ONIVA07G15130 ONIVA03G34140 ONIVA02G18620 ONIVA04G25890 ONIVA02G38020 ONIVA03G00970 ONIVA07G24990 ONIVA10G03760 ONIVA07G06890 ONIVA01G04940 ONIVA02G15620 ONIVA01G45350 ONIVA11G01700 ONIVA03G07460 ONIVA06G12180
ONIVA05G00210 ONIVA08G17520 ONIVA10G08490 ONIVA05G15990 ONIVA04G04840 ONIVA04G08200 ONIVA06G21220 ONIVA01G38320 ONIVA06G05290 ONIVA03G36390 EPlONIG00000001903 ONIVA01G39250 ONIVA07G26900 ONIVA08G05410 ONIVA08G17510 ONIVA08G10800 ONIVA04G17010 ONIVA01G14300 ONIVA02G22060 ONIVA03G41750 ONIVA01G33870 ONIVA03G23170 ONIVA01G26210 ONIVA08G25060 ONIVA04G03300
ONIVA03G33350 ONIVA05G05240 ONIVA08G07910 ONIVA08G09500 ONIVA02G11750 ONIVA03G23360 ONIVA04G18650 ONIVA03G00030 ONIVA01G44120 ONIVA04G08670 ONIVA04G06730 ONIVA10G02430 ONIVA09G19680 ONIVA09G20420 ONIVA08G12670 ONIVA07G12920 EPlONIG00000000028 ONIVA06G05030 ONIVA07G07810 ONIVA08G00290 ONIVA01G16680 ONIVA07G10760 ONIVA07G01950 ONIVA06G00040 ONIVA05G25240
ONIVA11G09840 ONIVA12G14940 ONIVA01G37250 ONIVA03G36890 ONIVA09G15300 ONIVA07G19080 ONIVA06G13360 ONIVA01G46490 ONIVA01G04980 ONIVA04G04940 ONIVA08G21790 ONIVA04G03200 ONIVA06G24570 ONIVA06G28210 ONIVA02G10130 ONIVA10G14650 ONIVA04G26190 ONIVA03G16810 ONIVA01G23590 ONIVA10G06540 ONIVA01G50750 ONIVA05G27770 ONIVA09G01030 ONIVA02G25100 ONIVA01G13870
ONIVA02G32570 ONIVA12G12980 ONIVA10G17250 ONIVA04G13450 ONIVA05G23170 ONIVA11G16910 ONIVA07G15410 EPlONIG00000001110 ONIVA11G09200 ONIVA07G23670 ONIVA12G01730 ONIVA09G20050 ONIVA12G13690 EPlONIG00000000176 EPlONIG00000000386 ONIVA07G04910 ONIVA02G22730 ONIVA02G15500 ONIVA03G29010 ONIVA06G26900 ONIVA04G01050 ONIVA07G16050 ONIVA03G21500 ONIVA02G18810 ONIVA09G05150
ONIVA01G12920 ONIVA03G41220 ONIVA07G26040 ONIVA08G14040 ONIVA05G15760 ONIVA02G12320 ONIVA05G21040 ONIVA07G24160 ONIVA04G15510 ONIVA12G16660 ONIVA02G39780 ONIVA02G25520 EPlONIG00000000152 ONIVA07G11520 ONIVA07G20750 ONIVA05G21500 ONIVA12G17820 ONIVA02G28420 ONIVA01G26590 EPlONIG00000001278 ONIVA12G17330 ONIVA06G01850 ONIVA06G15940 ONIVA01G06690 ONIVA04G04930
ONIVA07G10160 ONIVA08G00890 ONIVA02G34580 ONIVA02G20540 ONIVA07G15670 ONIVA11G14050 ONIVA01G27250 ONIVA02G39180 ONIVA07G18770 ONIVA12G06630 ONIVA05G28890 ONIVA02G12220 ONIVA02G21540 ONIVA04G07940 ONIVA02G22190 ONIVA12G05200 ONIVA08G00510 ONIVA03G07730 ONIVA12G08980 ONIVA12G09660 ONIVA01G50500 ONIVA10G21500 ONIVA01G25100 ONIVA04G18190 ONIVA09G20170
ONIVA06G03770 ONIVA02G00120 ONIVA05G19600 ONIVA06G26850 ONIVA06G06850 ONIVA01G10980 ONIVA01G42080 ONIVA11G08590 ONIVA04G09700 ONIVA08G08550 ONIVA06G30260 ONIVA06G05480 ONIVA01G10280 ONIVA02G07030 ONIVA04G26940 ONIVA01G50720 ONIVA11G08160 ONIVA05G13720 EPlONIG00000000744 ONIVA10G06070 ONIVA01G15160 ONIVA06G21070 ONIVA03G04190 ONIVA02G40120 ONIVA05G13340
ONIVA11G11010 ONIVA06G06790 ONIVA01G41070 ONIVA12G02620 ONIVA05G04640 ONIVA12G17460 ONIVA05G13260 ONIVA03G11910 ONIVA10G01020 ONIVA01G47910 EPlONIG00000001368 ONIVA04G09160 ONIVA08G02810 ONIVA01G01330 ONIVA01G27170 ONIVA09G14150 ONIVA11G17400 ONIVA02G20550 ONIVA03G33500 ONIVA04G14090 ONIVA01G33610 ONIVA01G15380 ONIVA04G25580 ONIVA07G22510 ONIVA06G08570
ONIVA12G09300 ONIVA10G17930 ONIVA09G19670 ONIVA09G19840 ONIVA06G12510 EPlONIG00000000534 ONIVA03G18220 ONIVA06G25390 ONIVA05G27010 ONIVA12G16360 ONIVA04G02240 ONIVA07G14220 ONIVA01G16000 ONIVA06G23040 ONIVA06G29340 ONIVA01G23180 ONIVA04G14610 ONIVA08G02050 ONIVA01G50060 ONIVA10G08390 ONIVA05G01430 ONIVA01G14840 ONIVA09G07210 ONIVA03G18600 ONIVA07G10840
EPlONIG00000000566 ONIVA05G13870 ONIVA01G40680 ONIVA09G13750 ONIVA07G27240 ONIVA03G20780 ONIVA02G06210 ONIVA05G20400 ONIVA08G22980 ONIVA03G16880 ONIVA06G25050 ONIVA07G05390 ONIVA07G09860 ONIVA06G14310 ONIVA09G09610 ONIVA03G40520 ONIVA03G22120 ONIVA11G09490 ONIVA01G25230 ONIVA02G31130 ONIVA08G13700 ONIVA08G14680 ONIVA07G23030 ONIVA05G04240 ONIVA03G23970
ONIVA02G24540 EPlONIG00000000594 ONIVA06G08960 ONIVA01G35440 ONIVA03G33590 ONIVA06G07730 ONIVA12G10390 ONIVA10G17500 ONIVA03G22130 ONIVA09G17110 ONIVA05G11730 ONIVA01G01120 ONIVA05G19710 ONIVA09G07570 ONIVA11G02080 ONIVA01G12100 ONIVA10G03800 ONIVA01G10470 ONIVA03G00050 ONIVA05G01550 ONIVA06G07250 ONIVA10G16910 ONIVA02G35620 ONIVA08G18890 ONIVA05G30270
ONIVA10G10900 ONIVA10G03520 ONIVA05G10150 ONIVA03G26810 ONIVA02G08340 EPlONIG00000000375 ONIVA08G08030 ONIVA02G33660 ONIVA01G02620 ONIVA06G25690 ONIVA03G30210 ONIVA10G06120 ONIVA03G03080 ONIVA12G02920 ONIVA02G29450 ONIVA02G18430 EPlONIG00000001777 ONIVA01G17470 ONIVA10G03830 ONIVA07G05780 ONIVA04G19450 ONIVA01G38660 ONIVA09G18030 ONIVA07G10680 ONIVA06G03260
ONIVA06G04780 ONIVA05G19510 ONIVA09G19570 ONIVA01G22450 ONIVA02G13750 ONIVA11G21270 ONIVA01G47590 ONIVA12G07350 ONIVA08G21910 ONIVA02G39540 ONIVA07G02110 ONIVA05G00580 ONIVA11G21400 ONIVA07G03580 ONIVA04G06130 ONIVA03G10930 ONIVA07G12730 ONIVA02G11630 ONIVA09G14410 ONIVA12G04190 ONIVA11G19080 EPlONIG00000001726 ONIVA03G35840 ONIVA09G02280 ONIVA03G42290
ONIVA01G39230 ONIVA07G19570 ONIVA05G10990 ONIVA06G06980 ONIVA03G04890 ONIVA02G33170 ONIVA04G23300 ONIVA01G24260 ONIVA07G25580 ONIVA01G30560 ONIVA06G15880 ONIVA02G13210 ONIVA06G21420 ONIVA09G11960 ONIVA05G29650 EPlONIG00000000293 ONIVA08G10520 ONIVA03G18140 ONIVA03G16570 ONIVA12G08160 ONIVA02G28540 ONIVA03G01140 ONIVA01G38570 ONIVA09G09820 ONIVA05G05540
ONIVA06G03970 ONIVA05G04450 ONIVA04G19260 ONIVA02G06150 ONIVA05G26800 ONIVA06G08640 ONIVA03G44060 ONIVA01G22760 ONIVA03G19680 ONIVA06G17850 ONIVA06G07440 ONIVA08G01950 ONIVA09G01910 ONIVA12G15050 ONIVA06G19960 ONIVA04G05850 ONIVA05G03420 ONIVA01G10020 ONIVA08G24630 ONIVA05G29960 ONIVA08G23010 EPlONIG00000000655 ONIVA03G14500 ONIVA03G16050 EPlONIG00000001178
ONIVA12G02860 EPlONIG00000001057 ONIVA08G17870 ONIVA11G08330 ONIVA12G02870 ONIVA01G23880 ONIVA07G19320 ONIVA01G13110 ONIVA01G09810 ONIVA07G24090 ONIVA12G07690 ONIVA02G18540 ONIVA02G05840 ONIVA04G19090 ONIVA04G24580 ONIVA04G23580 ONIVA02G20670 ONIVA01G01210 ONIVA11G15800 ONIVA06G00970 ONIVA10G00640 ONIVA03G09710 ONIVA01G10430 ONIVA02G37220 ONIVA06G11710
ONIVA10G20330 ONIVA11G12920 ONIVA04G00190 ONIVA01G01930 ONIVA01G02090 ONIVA08G11980 ONIVA08G10810 ONIVA01G42640 ONIVA04G24340 ONIVA08G15090 ONIVA06G16270 ONIVA10G09270 ONIVA07G05280 ONIVA01G28330 ONIVA10G05380 ONIVA06G07920 EPlONIG00000000909 ONIVA12G02830 ONIVA03G19000 ONIVA03G31830 ONIVA03G11900 ONIVA03G12860 ONIVA01G30540 ONIVA05G12010 ONIVA06G31180
ONIVA01G04780 ONIVA06G22040 ONIVA01G43810 ONIVA02G03150 ONIVA09G14740 ONIVA01G44190 ONIVA03G30440 ONIVA07G00540 ONIVA09G04040 ONIVA08G04170 ONIVA07G21400 EPlONIG00000001692 ONIVA01G01910 ONIVA09G00370 ONIVA05G18760 ONIVA06G11250 ONIVA10G09210 ONIVA03G18830 ONIVA07G21650 EPlONIG00000000577 ONIVA02G11470 ONIVA01G38040 ONIVA02G17540 ONIVA03G29260 ONIVA07G14780
ONIVA05G14740 ONIVA05G26560 ONIVA03G41900 ONIVA02G24930 ONIVA09G04120 ONIVA11G19560 EPlONIG00000000902 ONIVA09G01390 ONIVA03G00680 ONIVA09G08410 ONIVA12G18950 ONIVA01G26960 ONIVA07G21820 ONIVA08G15320 ONIVA08G05650 ONIVA04G17610 ONIVA01G47600 ONIVA01G10660 ONIVA08G07800 EPlONIG00000001809 ONIVA02G09380 ONIVA09G08000 EPlONIG00000000488 EPlONIG00000000538 EPlONIG00000000084
ONIVA11G04450 ONIVA10G10150 ONIVA01G10580 ONIVA08G01970 ONIVA02G29900 ONIVA12G06740 ONIVA06G17120 ONIVA03G35900 ONIVA01G30220 EPlONIG00000000876 ONIVA02G15560 ONIVA03G21100 ONIVA02G23970 ONIVA01G36100 ONIVA06G19240 ONIVA09G06630 ONIVA07G11870 ONIVA02G09710 ONIVA07G05250 ONIVA09G00690 ONIVA08G04260 ONIVA02G10890 ONIVA08G23190 ONIVA08G13460 ONIVA03G22700
